Alternate Carbon Metabolism in Mycolicibacterium sp.
Subsystem of Mycolicibacterium sp. 46.1-1 (Dengtongchu/Genome-metabolic-model), a genome-scale metabolic model of Mycolicibacterium sp.. It holds 150 reactions and 165 genes.
The model file names no subsystems; reactions are grouped by the subsystem or pathway that their identifiers have in BiGG, VMH, KEGG or MetaCyc, so a group may be only a fragment of its pathway.

1. 1,3-propanediol dehydrogenase
   3-Hydroxypropanal + H+ + NADPH ⇌ 1,3-Propanediol + NADP+  (cytosol)

2. 2-dehydro-D-gluconate reductase (NADH)
   2-Dehydro-D-gluconate + H+ + NADH → D-Gluconate + NAD+  (cytosol)
   Genes: NODE_16_length_133867_cov_46_403011_70

3. 5-keto-D-gluconate 5-reductase
   D-Gluconate + NAD+ ⇌ 5-Dehydro-D-gluconate + H+ + NADH  (cytosol)
   Genes: NODE_3_length_455574_cov_64_963465_350 or NODE_51_length_18830_cov_55_362127_14

4. 5-dehydro-D-gluconate reductase, EC 1.1.1.69
   5-Dehydro-D-gluconate + H+ + NADPH → D-Gluconate + NADP+  (cytosol)
   Genes: NODE_11_length_171757_cov_43_788754_33 or NODE_3_length_455574_cov_64_963465_350

5. Gluconokinase, EC 2.7.1.12
   ATP + D-Gluconate → 6-Phospho-D-gluconate + ADP + H+  (cytosol)
   Genes: NODE_4_length_441011_cov_45_197892_56

6. L-idonate 5-dehydrogenase, EC 1.1.1.264, 1.1.1.366
   5-Dehydro-D-gluconate + H+ + NADH ⇌ L-Idonate + NAD+  (cytosol)

7. 2-dehydro-D-gluconate reductase (NADPH), EC 1.1.1.215
   2-Dehydro-D-gluconate + H+ + NADPH → D-Gluconate + NADP+  (cytosol)
   Genes: NODE_16_length_133867_cov_46_403011_70

8. 2-Inosose dehydratase, EC 4.2.1.44
   2-Inosose → D-2,3-Diketo 4-deoxy-epi-inositol + H2O  (cytosol)
   Genes: NODE_5_length_384116_cov_53_306929_105

9. 3-hydroxycinnamate hydroxylase, EC 1.14.13.127
   3-hydroxycinnamic acid + H+ + NADH + O2 → 2,3-dihydroxicinnamic acid + H2O + NAD+  (cytosol)
   Genes: NODE_20_length_117151_cov_64_840327_44

10. 2,3-dihydroxycinnamate 1,2-dioxygenase, EC 1.13.11.16
   2,3-dihydroxicinnamic acid + O2 → H+ + 2-hydroxy-6-ketononatrienedioate  (cytosol)
   Genes: NODE_20_length_117151_cov_64_840327_42

11. 2-hydroxy-6-ketononotrienedioate hydrolase, EC 3.7.1.14
   H2O + 2-hydroxy-6-ketononatrienedioate → Fumarate + H+ + 2-Oxopent-4-enoate  (cytosol)
   Genes: NODE_20_length_117151_cov_64_840327_43

12. 2-oxopent-4-enoate hydratase, EC 4.2.1.80
   H2O + 2-Oxopent-4-enoate → 4-Hydroxy-2-oxopentanoate  (cytosol)
   Genes: NODE_20_length_117151_cov_64_840327_41

13. 4-hydroxy-2-oxopentanoate aldolase, EC 4.1.2.n4, 4.1.3.39
   4-Hydroxy-2-oxopentanoate → Acetaldehyde + Pyruvate  (cytosol)
   Genes: NODE_1_length_707657_cov_58_370032_603 or NODE_5_length_384116_cov_53_306929_335

14. Aldehyde dehydrogenase (acetaldehyde, NAD), EC 1.2.1.3, 1.2.1.5
   Acetaldehyde + H2O + NAD+ → Acetate + 2 H+ + NADH  (cytosol)
   Genes: NODE_18_length_117558_cov_53_067939_13 or NODE_1_length_707657_cov_58_370032_246 or NODE_27_length_75967_cov_47_021010_19 or NODE_28_length_67205_cov_60_317393_10 or NODE_3_length_455574_cov_64_963465_326 or NODE_44_length_27934_cov_50_125166_10 or NODE_6_length_326957_cov_53_616482_315 or (NODE_1_length_707657_cov_58_370032_524 and NODE_6_length_326957_cov_53_616482_111)

15. Aldehyde dehydrogenase (acetaldehyde, NADP), EC 1.2.1.-, 1.2.1.4, 1.2.1.5
   Acetaldehyde + H2O + NADP+ → Acetate + 2 H+ + NADPH  (cytosol)
   Genes: NODE_12_length_165407_cov_61_332797_68 or NODE_27_length_75967_cov_47_021010_19 or NODE_3_length_455574_cov_64_963465_371 or NODE_6_length_326957_cov_53_616482_315 or NODE_8_length_212006_cov_52_050300_7

16. 2-dehydro-3-deoxy-6-phosphogalactonate aldolase, EC 4.1.2.21, 4.1.2.55
   2-Dehydro-3-deoxy-D-galactonate 6-phosphate ⇌ Glyceraldehyde 3-phosphate + Pyruvate  (cytosol)

17. Tagatose-bisphosphate aldolase, EC 4.1.2.40
   D-Tagatose 1,6-biphosphate ⇌ Dihydroxyacetone phosphate + Glyceraldehyde 3-phosphate  (cytosol)
   Genes: NODE_2_length_509190_cov_56_511901_447 or NODE_6_length_326957_cov_53_616482_182 or NODE_6_length_326957_cov_53_616482_183 or (NODE_2_length_509190_cov_56_511901_447 and NODE_6_length_326957_cov_53_616482_182)

18. Alkaline phosphatase, EC 3.1.3.1, 3.1.3.2
   Dihydroxyacetone phosphate + H2O → Dihydroxyacetone + Phosphate  (cytosol)
   Genes: NODE_10_length_189816_cov_58_594095_168

19. Dihydroxyacetone phosphotransferase, EC 2.7.1.121
   Dihydroxyacetone + Phosphoenolpyruvate → Dihydroxyacetone phosphate + Pyruvate  (cytosol)
   Genes: NODE_9_length_201676_cov_58_507781_103 or (NODE_25_length_81475_cov_50_220790_43 and NODE_25_length_81475_cov_50_220790_44)

20. L-fuculose 1-phosphate aldolase, EC 4.1.2.17
   L-Fuculose 1-phosphate ⇌ Dihydroxyacetone phosphate + L-Lactaldehyde  (cytosol)
   Genes: NODE_16_length_133867_cov_46_403011_73 or NODE_50_length_19191_cov_46_471506_22

21. Rhamnulose-1-phosphate aldolase, EC 4.1.2.19
   L-Rhamnulose 1-phosphate ⇌ Dihydroxyacetone phosphate + L-Lactaldehyde  (cytosol)

22. Lactaldehyde dehydrogenase, EC 1.2.1.22
   H2O + L-Lactaldehyde + NAD+ → 2 H+ + L-Lactate + NADH  (cytosol)
   Genes: NODE_1_length_707657_cov_58_370032_246 or NODE_1_length_707657_cov_58_370032_656 or NODE_27_length_75967_cov_47_021010_19 or NODE_28_length_67205_cov_60_317393_10

23. Lacaldehyde reductase (S-propane-1,2-diol forming), EC 1.1.1.77
   H+ + L-Lactaldehyde + NADH ⇌ (S)-Propane-1,2-diol + NAD+  (cytosol)
   Genes: NODE_1_length_707657_cov_58_370032_657 or NODE_52_length_18325_cov_52_809997_12 or NODE_6_length_326957_cov_53_616482_205

24. Propanediol dehydratase, EC 4.2.1.28
   (S)-Propane-1,2-diol → H2O + Propanal  (cytosol)
   Genes: (NODE_6_length_326957_cov_53_616482_305 and NODE_6_length_326957_cov_53_616482_306 and NODE_6_length_326957_cov_53_616482_307) or (NODE_6_length_326957_cov_53_616482_303 and NODE_6_length_326957_cov_53_616482_304 and NODE_6_length_326957_cov_53_616482_305 and NODE_6_length_326957_cov_53_616482_306 and NODE_6_length_326957_cov_53_616482_307)

25. Aldehyde dehydrogenase (propanal, NADP)
   H2O + NADP+ + Propanal → 2 H+ + NADPH + Propionate (n-C3:0)  (cytosol)
   Genes: NODE_12_length_165407_cov_61_332797_68

26. Propionate kinase, EC 2.7.2.15
   ADP + Propanoyl phosphate ⇌ ATP + Propionate (n-C3:0)  (cytosol)
   Genes: NODE_2_length_509190_cov_56_511901_32

27. Lacaldehyde reductase (S-propane-1,2-diol forming)
   H+ + L-Lactaldehyde + NADPH → (S)-Propane-1,2-diol + NADP+  (cytosol)
   Genes: NODE_19_length_117338_cov_49_633373_55

28. Methylisocitrate lyase, EC 4.1.3.30
   Methylisocitrate ⇌ Pyruvate + Succinate  (cytosol)
   Genes: NODE_12_length_165407_cov_61_332797_10 or NODE_2_length_509190_cov_56_511901_150

29. 3-(3-hydroxy-phenyl)propionate hydroxylase, EC 1.14.13.127
   3-(3-hydroxy-phenyl)propionate + H+ + NADH + O2 → 3-(2,3-Dihydroxyphenyl)propanoate + H2O + NAD+  (cytosol)
   Genes: NODE_20_length_117151_cov_64_840327_44

30. 2,3-dihydroxypheylpropionate 1,2-dioxygenase, EC 1.13.11.16
   3-(2,3-Dihydroxyphenyl)propanoate + O2 → H+ + 2-Hydroxy-6-oxonona-2,4-diene-1,9-dioate  (cytosol)
   Genes: NODE_20_length_117151_cov_64_840327_42

31. 2-hydroxy-6-ketonona-2,4-dienedioic acid hydrolase, EC 3.7.1.14
   H2O + 2-Hydroxy-6-oxonona-2,4-diene-1,9-dioate → H+ + 2-Oxopent-4-enoate + Succinate  (cytosol)
   Genes: NODE_20_length_117151_cov_64_840327_43

32. Arbutin 6-phosphate glucohydrolase, EC 3.2.1.86
   Arbutin 6-phosphate + H2O → D-Glucose 6-phosphate + Hydroquinone  (cytosol)
   Genes: NODE_16_length_133867_cov_46_403011_76

33. Phosphoglucomutase, EC 5.4.2.2, 5.4.2.5, 5.4.2.8
   D-Glucose 1-phosphate ⇌ D-Glucose 6-phosphate  (cytosol)
   Genes: NODE_25_length_81475_cov_50_220790_54 or NODE_2_length_509190_cov_56_511901_446 or NODE_6_length_326957_cov_53_616482_244

34. Alpha,alpha-trehalose-phosphate synthase (UDP-forming), EC 2.4.1.15
   D-Glucose 6-phosphate + UDPglucose → H+ + Alpha,alpha'-Trehalose 6-phosphate + UDP  (cytosol)
   Genes: NODE_1_length_707657_cov_58_370032_555

35. Trehalose-phosphatase, EC 3.1.3.12
   H2O + Alpha,alpha'-Trehalose 6-phosphate → Phosphate + Trehalose  (cytosol)
   Genes: NODE_16_length_133867_cov_46_403011_109

36. Maltose trehalose isomerase, EC 5.4.99.16
   Trehalose ⇌ Maltose  (cytosol)
   Genes: NODE_17_length_120780_cov_63_441577_92 or NODE_1_length_707657_cov_58_370032_1

37. Amylomaltase (maltotriose), EC 2.4.1.25
   Maltose + Maltotriose → D-Glucose + Maltotetraose  (cytosol)
   Genes: NODE_30_length_54502_cov_46_151352_55

38. Xylose isomerase, EC 5.3.1.5
   D-Glucose ⇌ D-Fructose  (cytosol)
   Genes: NODE_3_length_455574_cov_64_963465_188

39. Amylomaltase (maltotetraose), EC 2.4.1.25
   Maltose + Maltotetraose → D-Glucose + Maltopentaose  (cytosol)
   Genes: NODE_30_length_54502_cov_46_151352_55

40. Amylomaltase (maltopentaose), EC 2.4.1.25
   Maltose + Maltopentaose → D-Glucose + Maltohexaose  (cytosol)
   Genes: NODE_30_length_54502_cov_46_151352_55

41. Amylomaltase (maltohexaose), EC 2.4.1.25
   Maltose + Maltohexaose → D-Glucose + Maltoheptaose  (cytosol)
   Genes: NODE_30_length_54502_cov_46_151352_55

42. Maltooligosyltrehalose synthase (maltoheptaose)
   Maltoheptaose → Maltopentaosyltrehalose  (cytosol)

43. Maltooligosyltrehalose trehalohydrolase (maltopentaosyltrehalose)
   H2O + Maltopentaosyltrehalose → Maltopentaose + Trehalose  (cytosol)

44. Maltodextrin glucosidase (maltopentaose), EC 3.2.1.20, 3.2.1.74
   H2O + Maltopentaose → D-Glucose + Maltotetraose  (cytosol)

45. Maltooligosyltrehalose synthase (maltotetraose)
   Maltotetraose → Maltosyltrehalose  (cytosol)

46. Maltooligosyltrehalose trehalohydrolase (maltosyltrehalose)
   H2O + Maltosyltrehalose → Maltose + Trehalose  (cytosol)

47. TREP
   Phosphate + Trehalose → D-Glucose 1-phosphate + D-Glucose  (cytosol)
   Genes: NODE_6_length_326957_cov_53_616482_245

48. UDPglucose--hexose-1-phosphate uridylyltransferase, EC 2.7.7.12
   Alpha-D-Galactose 1-phosphate + UDPglucose ⇌ D-Glucose 1-phosphate + UDPgalactose  (cytosol)

49. UDPglucose 4-epimerase, EC 5.1.3.2
   UDPglucose ⇌ UDPgalactose  (cytosol)
   Genes: NODE_17_length_120780_cov_63_441577_13 or NODE_24_length_82487_cov_65_037372_66 or NODE_28_length_67205_cov_60_317393_26 or NODE_2_length_509190_cov_56_511901_179 or NODE_35_length_51127_cov_54_656208_11 or NODE_4_length_441011_cov_45_197892_363

50. Maltooligosyltrehalose synthase (maltohexaose)
   Maltohexaose → Maltotetraosyltrehalose  (cytosol)

51. Maltooligosyltrehalose trehalohydrolase (maltotetraosyltrehalose)
   H2O + Maltotetraosyltrehalose → Maltotetraose + Trehalose  (cytosol)

52. N-acetylmuramate 6-phosphate hydrolase, EC 4.2.1.126
   N-acetylmuramate 6-phosphate + H2O → N-Acetyl-D-glucosamine 6-phosphate + D-Lactate  (cytosol)

53. N-acetylglucosamine-6-phosphate deacetylase, EC 3.5.1.25
   N-Acetyl-D-glucosamine 6-phosphate + H2O → Acetate + D-Glucosamine 6-phosphate  (cytosol)
   Genes: NODE_25_length_81475_cov_50_220790_39

54. Glucosamine-6-phosphate deaminase, EC 3.5.99.6
   D-Glucosamine 6-phosphate + H2O → D-Fructose 6-phosphate + Ammonium  (cytosol)
   Genes: NODE_25_length_81475_cov_50_220790_38 or NODE_6_length_326957_cov_53_616482_225

55. D-fructose 6-phosphate phosphatase
   D-Fructose 6-phosphate + H2O → D-Fructose + Phosphate  (cytosol)
   Genes: NODE_24_length_82487_cov_65_037372_11 or NODE_4_length_441011_cov_45_197892_128

56. Mannitol-1-phosphate 5-dehydrogenase, EC 1.1.1.17
   D-Mannitol 1-phosphate + NAD+ ⇌ D-Fructose 6-phosphate + H+ + NADH  (cytosol)

57. Mannose-6-phosphate isomerase, EC 5.3.1.8
   D-Mannose 6-phosphate ⇌ D-Fructose 6-phosphate  (cytosol)
   Genes: NODE_21_length_93522_cov_47_104899_24 or NODE_6_length_326957_cov_53_616482_20

58. Sorbitol-6-phosphate dehydrogenase, EC 1.1.1.140
   NAD+ + D-Sorbitol 6-phosphate ⇌ D-Fructose 6-phosphate + H+ + NADH  (cytosol)

59. N-acetylmannosamine 6-phosphate epimerase, EC 5.1.3.9
   N-Acetyl-D-mannosamine 6-phosphate ⇌ N-Acetyl-D-glucosamine 6-phosphate  (cytosol)

60. Alcohol dehydrogenase (methanol), EC 1.1.1.244
   Methanol + NAD+ ⇌ Formaldehyde + H+ + NADH  (cytosol)
   Genes: NODE_1_length_707657_cov_58_370032_657 or NODE_38_length_42990_cov_50_996806_31 or NODE_6_length_326957_cov_53_616482_16

61. Alcohol dehydrogenase (glycerol), EC 1.1.1.21, 1.1.1.72
   D-Glyceraldehyde + H+ + NADH ⇌ Glycerol + NAD+  (cytosol)
   Genes: NODE_12_length_165407_cov_61_332797_113 or NODE_16_length_133867_cov_46_403011_100 or NODE_1_length_707657_cov_58_370032_543 or NODE_1_length_707657_cov_58_370032_657 or NODE_28_length_67205_cov_60_317393_10 or NODE_38_length_42990_cov_50_996806_30 or NODE_6_length_326957_cov_53_616482_151 or NODE_6_length_326957_cov_53_616482_19 or NODE_6_length_326957_cov_53_616482_205

62. Glycerol kinase, EC 2.7.1.30
   ATP + Glycerol → ADP + Glycerol 3-phosphate + H+  (cytosol)
   Genes: NODE_2_length_509190_cov_56_511901_452 or NODE_5_length_384116_cov_53_306929_327 or NODE_6_length_326957_cov_53_616482_313

63. Glycerol-3-phosphatase, EC 3.1.3.2, 3.1.3.21
   Glycerol 3-phosphate + H2O → Glycerol + Phosphate  (cytosol)
   Genes: NODE_29_length_58942_cov_44_936339_53 or NODE_4_length_441011_cov_45_197892_385

64. Alcohol dehydrogenase (butanol), EC 1.1.1.-
   Butanol + NAD+ ⇌ Butanal + H+ + NADH  (cytosol)
   Genes: NODE_12_length_165407_cov_61_332797_113 or NODE_6_length_326957_cov_53_616482_16 or NODE_6_length_326957_cov_53_616482_19

65. Aldehyde dehydrogenase (butanal, NAD)
   Butanal + H2O + NAD+ → Butyrate (n-C4:0) + 2 H+ + NADH  (cytosol)
   Genes: NODE_1_length_707657_cov_58_370032_246

66. Acetyl-CoA:butyrate-CoA transferase, EC 2.8.3.8
   Acetyl-CoA + Butyrate (n-C4:0) → Acetate + Butanoyl-CoA  (cytosol)

67. Aldehyde dehydrogenase (phenylacetaldehyde, NAD), EC 1.2.1.39, 1.2.1.5
   H2O + NAD+ + Phenylacetaldehyde ⇌ 2 H+ + NADH + Phenylacetic acid  (cytosol)
   Genes: NODE_1_length_707657_cov_58_370032_246 or NODE_27_length_75967_cov_47_021010_19 or NODE_7_length_251839_cov_47_709001_51

68. Phenylacetate-CoA ligase, EC 6.2.1.30
   ATP + CoA + Phenylacetic acid → AMP + Phenylacetyl-CoA + Diphosphate  (cytosol)
   Genes: NODE_4_length_441011_cov_45_197892_12

69. Ring 1,2-phenylacetyl-CoA epoxidase (NADPH)
   H+ + NADPH + O2 + Phenylacetyl-CoA → H2O + NADP+ + Ring 1,2-epoxyphenylacetyl-CoA  (cytosol)

70. Ring 1,2-epoxyphenylacetyl-CoA isomerase (oxepin-CoA forming)
   Ring 1,2-epoxyphenylacetyl-CoA ⇌ 2-oxepin-2(3H)-ylideneacetyl-CoA  (cytosol)
   Genes: NODE_26_length_80000_cov_48_338644_41

71. Oxepin-CoA hydrolase/ 3-oxo-5,6-dehydrosuberyl-CoA semialdehyde dehydrogenase (NADP+)
   2-oxepin-2(3H)-ylideneacetyl-CoA + 2 H2O + NADP+ → 3-oxo-5,6-dehydrosuberyl-CoA + 2 H+ + NADPH  (cytosol)
   Genes: NODE_5_length_384116_cov_53_306929_199

72. 3-oxo-5,6-dehydrosuberyl-CoA thiolase, EC 2.3.1.223
   3-oxo-5,6-dehydrosuberyl-CoA + CoA → 2,3-dehydroadipyl-CoA + Acetyl-CoA  (cytosol)
   Genes: NODE_19_length_117338_cov_49_633373_29 and NODE_26_length_80000_cov_48_338644_41

73. 2,3-dehydroadipyl-CoA hydratase, EC 4.2.1.17
   2,3-dehydroadipyl-CoA + H2O ⇌ (3S)-3-Hydroxyadipyl-CoA  (cytosol)
   Genes: NODE_11_length_171757_cov_43_788754_62

74. Allantoate amidohydrolase, EC 3.5.3.9
   Allantoate + 2 H2O + 2 H+ → CO2 + 2 Ammonium + (-)-Ureidoglycolate  (cytosol)
   Genes: NODE_1_length_707657_cov_58_370032_358 or NODE_6_length_326957_cov_53_616482_106

75. N-acetyl-D-mannosamine kinase, EC 2.7.1.60
   N-Acetyl-D-mannosamine + ATP → N-Acetyl-D-mannosamine 6-phosphate + ADP + H+  (cytosol)
   Genes: NODE_16_length_133867_cov_46_403011_77 or NODE_2_length_509190_cov_56_511901_167

76. L-fucose isomerase, EC 5.3.1.3
   D Arabinose ⇌ D-Ribulose  (cytosol)

77. L-arabinose isomerase, EC 5.3.1.4, 5.3.1.5
   L-Arabinose ⇌ L-Ribulose  (cytosol)
   Genes: NODE_1_length_707657_cov_58_370032_186

78. L-ribulokinase (L-ribulose), EC 2.7.1.16
   ATP + L-Ribulose → ADP + H+ + L-Ribulose 5-phosphate  (cytosol)
   Genes: NODE_1_length_707657_cov_58_370032_188 or NODE_8_length_212006_cov_52_050300_84

79. L-ribulose-phosphate 4-epimerase, EC 5.1.3.4
   L-Ribulose 5-phosphate ⇌ D-Xylulose 5-phosphate  (cytosol)
   Genes: NODE_1_length_707657_cov_58_370032_187

80. Arginine deiminase, EC 3.5.3.6
   L-Arginine + H2O → L-Citrulline + Ammonium  (cytosol)
   Genes: NODE_1_length_707657_cov_58_370032_83

81. 6-phospho-beta-glucosidase
   6-Phospho-beta-D-glucosyl-(1,4)-D-glucose + H2O → D-Glucose 6-phosphate + D-Glucose  (cytosol)
   Genes: NODE_16_length_133867_cov_46_403011_76

82. 3,5-cyclic-nucleotide phosphodiesterase
   Cyclic diguanosine monophosphate + H2O → 5-Phosphoguanylyl(3->5)guanosine + H+  (cytosol)
   Genes: NODE_10_length_189816_cov_58_594095_50 or NODE_18_length_117558_cov_53_067939_52 or NODE_19_length_117338_cov_49_633373_23 or NODE_1_length_707657_cov_58_370032_540 or NODE_7_length_251839_cov_47_709001_216

83. Cinnamate dioxygenase, EC 1.14.12.19
   Trans-Cinnamate + H+ + NADH + O2 → Cis-3-(3-carboxyethenyl)-3,5-cyclohexadiene-1,2-diol + NAD+  (cytosol)
   Genes: NODE_31_length_54277_cov_54_714349_7

84. 2,3-dihydroxycinnamate dehydrogenase, EC 1.3.1.87
   Cis-3-(3-carboxyethenyl)-3,5-cyclohexadiene-1,2-diol + NAD+ → 2,3-dihydroxicinnamic acid + H+ + NADH  (cytosol)

85. 2-Deoxy-5-Keto-D-gluconate kinase, EC 2.7.1.92
   ATP + 2-Deoxy-5-keto-D-gluconic acid → ADP + 2-Deoxy-5-keto-D-gluconic acid 6-phosphate + H+  (cytosol)
   Genes: NODE_5_length_384116_cov_53_306929_113

86. 2-Deoxy-5-keto-D-gluconate 6-phosphate aldolase, EC 4.1.2.29
   2-Deoxy-5-keto-D-gluconic acid 6-phosphate → Dihydroxyacetone phosphate + Malonate semialdehyde  (cytosol)

87. 2-dehydro-3-deoxygluconokinase, EC 2.7.1.178, 2.7.1.45
   2-Dehydro-3-deoxy-D-gluconate + ATP → 2-Dehydro-3-deoxy-D-gluconate 6-phosphate + ADP + H+  (cytosol)
   Genes: NODE_5_length_384116_cov_53_306929_101

88. 2,4-dihydroxyhept-2-ene-1,7-dioic acid aldolase, EC 4.1.2.52
   2,4-Dihydroxyhept-2-enedioate → Pyruvate + Succinic semialdehyde  (cytosol)

89. 2,5-diketo-D-gluconate reductase
   2,5-diketo-D-gluconate + H+ + NADPH → 2-Dehydro-L-gulonate + NADP+  (cytosol)
   Genes: NODE_15_length_137859_cov_49_333319_83

90. 2-Dehydro-L-gulonate reductase to gluconate (NADH)
   2-Dehydro-L-gulonate + H+ + NADH → D-Gluconate + NAD+  (cytosol)
   Genes: NODE_16_length_133867_cov_46_403011_70

91. 2-Dehydro-L-gulonate reductase to gluconate (NADPH)
   2-Dehydro-L-gulonate + H+ + NADPH → D-Gluconate + NADP+  (cytosol)
   Genes: NODE_16_length_133867_cov_46_403011_70

92. 2-dehydro-L-gulonate reductase (NADH)
   2-Dehydro-L-gulonate + H+ + NADH → L-Idonate + NAD+  (cytosol)
   Genes: NODE_16_length_133867_cov_46_403011_70

93. 2-dehydro-L-gulonate reductase (NADPH)
   2-Dehydro-L-gulonate + H+ + NADPH → L-Idonate + NADP+  (cytosol)
   Genes: NODE_16_length_133867_cov_46_403011_70

94. 2,5-diketo-D-gluconate reductase (NADH)
   2,5-diketo-D-gluconate + H+ + NADH → 5-Dehydro-D-gluconate + NAD+  (cytosol)
   Genes: NODE_16_length_133867_cov_46_403011_70

95. 2,5-diketo-D-gluconate reductase (NADPH), EC 1.1.1.215
   2,5-diketo-D-gluconate + H+ + NADPH → 5-Dehydro-D-gluconate + NADP+  (cytosol)
   Genes: NODE_16_length_133867_cov_46_403011_70

96. Deoxyribokinase, EC 2.7.1.15
   ATP + Deoxyribose → 2-Deoxy-D-ribose 5-phosphate + ADP + H+  (cytosol)
   Genes: NODE_4_length_441011_cov_45_197892_6

97. Deoxyribose-phosphate aldolase, EC 4.1.2.4
   2-Deoxy-D-ribose 5-phosphate → Acetaldehyde + Glyceraldehyde 3-phosphate  (cytosol)
   Genes: NODE_7_length_251839_cov_47_709001_81

98. Phosphopentomutase 2 (deoxyribose), EC 5.4.2.7
   2-Deoxy-D-ribose 1-phosphate ⇌ 2-Deoxy-D-ribose 5-phosphate  (cytosol)

99. D-fructose 1-phosphate phosphatase
   D-Fructose 1-phosphate + H2O → D-Fructose + Phosphate  (cytosol)
   Genes: NODE_24_length_82487_cov_65_037372_11 or NODE_4_length_441011_cov_45_197892_128

100. Beta-fructofuranosidase, EC 3.2.1.26
   H2O + Sucrose 6-phosphate → D-Fructose + D-Glucose 6-phosphate  (cytosol)

101. Fructose-1-phosphate kinase, EC 2.7.1.56
   ATP + D-Fructose 1-phosphate → ADP + D-Fructose 1,6-bisphosphate + H+  (cytosol)
   Genes: NODE_3_length_455574_cov_64_963465_318

102. Galactarate dehydratase, EC 4.2.1.42
   D-Galactarate → 5-Dehydro-4-deoxy-D-glucarate + H2O  (cytosol)
   Genes: NODE_1_length_707657_cov_58_370032_249

103. Galactonate dehydratase, EC 4.2.1.140, 4.2.1.6
   D-Galactonate → 2-Dehydro-3-deoxy-D-galactonate + H2O  (cytosol)

104. 2-dehydro-3-deoxygalactonokinase, EC 2.7.1.178, 2.7.1.58
   2-Dehydro-3-deoxy-D-galactonate + ATP → 2-Dehydro-3-deoxy-D-galactonate 6-phosphate + ADP + H+  (cytosol)

105. A-galactosidase (melibiose), EC 3.2.1.22
   H2O + Melibiose → D-Galactose + D-Glucose  (cytosol)
   Genes: NODE_6_length_326957_cov_53_616482_178

106. Galactokinase, EC 2.7.1.6
   ATP + D-Galactose ⇌ ADP + Alpha-D-Galactose 1-phosphate + H+  (cytosol)
   Genes: NODE_1_length_707657_cov_58_370032_195

107. Glucarate dehydratase, EC 4.2.1.40
   D-Glucarate → 5-Dehydro-4-deoxy-D-glucarate + H2O  (cytosol)
   Genes: NODE_32_length_53603_cov_62_206041_57

108. Galactitol-1-phosphate dehydrogenase, EC 1.1.1.251
   Galactitol 1-phosphate + NAD+ ⇌ H+ + NADH + D-Tagatose 6-phosphate  (cytosol)
   Genes: NODE_2_length_509190_cov_56_511901_451 or NODE_7_length_251839_cov_47_709001_86

109. 3-phosphohydroxypyruvate phosphatase
   3-Phosphohydroxypyruvate + H2O → Hydroxypyruvate + Phosphate  (cytosol)
   Genes: NODE_17_length_120780_cov_63_441577_38

110. Hydroxypyruvate isomerase, EC 5.3.1.22
   Hydroxypyruvate ⇌ 2-Hydroxy-3-oxopropanoate  (cytosol)
   Genes: NODE_19_length_117338_cov_49_633373_12

111. Tartronate semialdehyde reductase, EC 1.1.1.60
   2-Hydroxy-3-oxopropanoate + H+ + NADH ⇌ (R)-Glycerate + NAD+  (cytosol)
   Genes: NODE_1_length_707657_cov_58_370032_522 or NODE_38_length_42990_cov_50_996806_39

112. Hydroxypyruvate reductase (NADH), EC 1.1.1.26, 1.1.1.29, 1.1.1.81
   H+ + Hydroxypyruvate + NADH → (R)-Glycerate + NAD+  (cytosol)
   Genes: NODE_10_length_189816_cov_58_594095_66 or NODE_16_length_133867_cov_46_403011_70

113. Hydroxypyruvate reductase (NADPH), EC 1.1.1.79, 1.1.1.81
   H+ + Hydroxypyruvate + NADPH → (R)-Glycerate + NADP+  (cytosol)
   Genes: NODE_16_length_133867_cov_46_403011_70

114. Ketoinositol reductase
   2-Inosose + H+ + NADPH → Myo-Inositol + NADP+  (cytosol)
   Genes: NODE_19_length_117338_cov_49_633373_17 or NODE_5_length_384116_cov_53_306929_104

115. B-galactosidase, EC 3.2.1.108, 3.2.1.23
   H2O + Lactose → D-Galactose + D-Glucose  (periplasm)

116. Lyxose isomerase, EC 5.3.1.-
   L-Lyxose → L-Xylulose  (cytosol)

117. L-xylulokinase, EC 2.7.1.53
   ATP + L-Xylulose → ADP + H+ + L-Xylulose 5-phosphate  (cytosol)
   Genes: NODE_2_length_509190_cov_56_511901_450

118. L-xylulose 5-phosphate 3-epimerase, EC 5.-.-.-, 5.1.3.22
   L-Xylulose 5-phosphate → L-Ribulose 5-phosphate  (cytosol)

119. 2-O-alpha-mannosyl-6-phosphate-D-glycerate hydrolase, EC 3.2.1.170
   H2O + 2(alpha-D-Mannosyl-6-phosphate)-D-glycerate → (R)-Glycerate + D-Mannose 6-phosphate  (cytosol)
   Genes: NODE_2_length_509190_cov_56_511901_345

120. Mannose 6-phosphate phosphatase
   H2O + D-Mannose 6-phosphate → D-Mannose + Phosphate  (cytosol)
   Genes: NODE_24_length_82487_cov_65_037372_11

121. Phosphomannomutase, EC 5.4.2.8
   D-Mannose 1-phosphate ⇌ D-Mannose 6-phosphate  (cytosol)
   Genes: NODE_6_length_326957_cov_53_616482_136 or NODE_6_length_326957_cov_53_616482_22

122. 3-Methylbutanoyl-CoA:(acceptor) 2,3-oxidoreductase, EC 1.3.8.4, 1.3.8.7, 1.3.99.10
   FAD + Isovaleryl-CoA ⇌ 3-Methylbut-2-enoyl-CoA + FADH2  (cytosol)

123. 2-methylcitrate dehydratase, EC 4.2.1.79
   2-Methylcitrate → Cis-2-Methylaconitate + H2O  (cytosol)
   Genes: NODE_11_length_171757_cov_43_788754_66

124. 2-methylisocitrate dehydratase, EC 4.2.1.99
   Cis-2-Methylaconitate + H2O ⇌ Methylisocitrate  (cytosol)
   Genes: NODE_4_length_441011_cov_45_197892_247

125. Methylmalonyl-CoA mutase, EC 5.4.99.2
   Succinyl-CoA → (R)-Methylmalonyl-CoA  (cytosol)
   Genes: NODE_4_length_441011_cov_45_197892_231 and NODE_4_length_441011_cov_45_197892_232

126. Methylmalonyl-CoA epimerase, EC 5.1.99.1
   (R)-Methylmalonyl-CoA ⇌ (S)-Methylmalonyl-CoA  (cytosol)
   Genes: NODE_35_length_51127_cov_54_656208_7 or NODE_5_length_384116_cov_53_306929_381

127. Methylmalonyl-CoA decarboxylase, EC 4.1.1.41, 4.1.1.9
   H+ + (S)-Methylmalonyl-CoA → CO2 + Propanoyl-CoA  (cytosol)
   Genes: NODE_20_length_117151_cov_64_840327_98

128. Propanoyl-CoA:NADP+ 2-oxidoreductase, EC 1.3.1.-, 1.3.1.84
   NADP+ + Propanoyl-CoA ⇌ H+ + NADPH + Propenoyl-CoA  (cytosol)
   Genes: NODE_38_length_42990_cov_50_996806_30

129. Phosphate acetyltransferase, EC 2.3.1.222, 2.3.1.8
   Phosphate + Propanoyl-CoA → CoA + Propanoyl phosphate  (cytosol)
   Genes: NODE_2_length_509190_cov_56_511901_31

130. Phosphoglycolate phosphatase, EC 3.1.3.18
   2-Phosphoglycolate + H2O → Glycolate + Phosphate  (cytosol)
   Genes: NODE_26_length_80000_cov_48_338644_60 or NODE_28_length_67205_cov_60_317393_25 or NODE_4_length_441011_cov_45_197892_128 or NODE_5_length_384116_cov_53_306929_2

131. Glycolate oxidase
   Glycolate + Ubiquinone-8 → Glyoxylate + Ubiquinol-8  (cytosol)
   Genes: NODE_18_length_117558_cov_53_067939_14 or NODE_1_length_707657_cov_58_370032_173 or NODE_7_length_251839_cov_47_709001_6

132. Glycolate oxidase
   Glycolate + Menaquinone 8 → Glyoxylate + Menaquinol 8  (cytosol)
   Genes: NODE_18_length_117558_cov_53_067939_14 or NODE_1_length_707657_cov_58_370032_173 or NODE_3_length_455574_cov_64_963465_126 or NODE_7_length_251839_cov_47_709001_6

133. Glycolate oxidase
   2-Demethylmenaquinone 8 + Glycolate → 2-Demethylmenaquinol 8 + Glyoxylate  (cytosol)
   Genes: NODE_18_length_117558_cov_53_067939_14 or NODE_1_length_707657_cov_58_370032_173 or NODE_7_length_251839_cov_47_709001_6

134. Propane-1,2-diol:NADP+ 1-oxidoreductase, EC 1.1.1
   H+ + D-Lactaldehyde + NADPH → (R)-Propane-1,2-diol + NADP+  (cytosol)
   Genes: NODE_19_length_117338_cov_49_633373_55

135. L-rhamnose isomerase, EC 5.3.1.14
   L-Rhamnose ⇌ L-Rhamnulose  (cytosol)
   Genes: NODE_16_length_133867_cov_46_403011_18

136. Rhamnulokinase, EC 2.7.1.5
   ATP + L-Rhamnulose → ADP + H+ + L-Rhamnulose 1-phosphate  (cytosol)
   Genes: NODE_16_length_133867_cov_46_403011_16

137. Ribulose-5-Phosphate Phosphatase
   H2O + D-Ribulose 5-phosphate → Phosphate + D-Ribulose  (cytosol)
   Genes: NODE_4_length_441011_cov_45_197892_128

138. Sucrose hydrolyzing enzyme, EC 2.4.1.10, 2.4.1.4, 2.4.1.9, 3.2.1.10, 3.2.1.20, 3.2.1.26, 3.2.1.48
   H2O + Sucrose → D-Fructose + D-Glucose  (cytosol)

139. Taurine dioxygenase, EC 1.14.11.17
   2-Oxoglutarate + O2 + Taurine → Aminoacetaldehyde + CO2 + H+ + Sulfite + Succinate  (cytosol)
   Genes: NODE_4_length_441011_cov_45_197892_74 or NODE_6_length_326957_cov_53_616482_243

140. Acyl-CoA dehydrogenase (pentanoyl-CoA)
   FAD + Pentanoyl-CoA ⇌ FADH2 + Pent-2-enoyl-CoA  (cytosol)
   Genes: NODE_17_length_120780_cov_63_441577_83 or NODE_19_length_117338_cov_49_633373_27 or NODE_3_length_455574_cov_64_963465_336 or NODE_3_length_455574_cov_64_963465_351 or NODE_50_length_19191_cov_46_471506_10 or NODE_5_length_384116_cov_53_306929_166

141. Xylose isomerase, EC 5.3.1.5
   D-Xylose ⇌ D-Xylulose  (cytosol)
   Genes: NODE_3_length_455574_cov_64_963465_188

142. Xylulokinase, EC 2.7.1.17
   ATP + D-Xylulose → ADP + H+ + D-Xylulose 5-phosphate  (cytosol)
   Genes: NODE_2_length_509190_cov_56_511901_450 or NODE_2_length_509190_cov_56_511901_9 or NODE_8_length_212006_cov_52_050300_84

143. Formyl-CoA Transferase, EC 2.8.3.16
   Formyl-CoA(4-) + Oxalate ⇌ Formate + Oxalyl-CoA  (cytosol)
   Genes: NODE_18_length_117558_cov_53_067939_33

144. Oxalyl-CoA decarboxylase, EC 4.1.1.8
   H+ + Oxalyl-CoA → CO2 + Formyl-CoA(4-)  (cytosol)
   Genes: NODE_18_length_117558_cov_53_067939_32

145. Gamma-glutamyl-gamma aminobutyric acid dehydrogenase, EC 1.2.1.-
   Gamma-glutamyl-gamma-butyraldehyde + H2O + NADP+ ⇌ Gamma-glutamyl-gamma aminobutyric acid + 2 H+ + NADPH  (cytosol)

146. Gamma-glutamyl-gamma-aminobutyric acid hydrolase, EC 3.5.1.94
   Gamma-glutamyl-gamma aminobutyric acid + H2O → 4-Aminobutanoate + L-Glutamate  (cytosol)
   Genes: NODE_10_length_189816_cov_58_594095_27 or NODE_7_length_251839_cov_47_709001_50

147. Gamma glutamyl putrescine synthase, EC 6.3.1.11
   ATP + L-Glutamate + Putrescine → ADP + Gamma-glutamyl-putrescine + H+ + Phosphate  (cytosol)
   Genes: NODE_10_length_189816_cov_58_594095_22

148. Gamma glutamyl putrescine oxidase
   Gamma-glutamyl-putrescine + H2O + O2 → Gamma-glutamyl-gamma-butyraldehyde + Hydrogen peroxide + Ammonium  (cytosol)
   Genes: NODE_14_length_142197_cov_45_581247_140 or NODE_1_length_707657_cov_58_370032_662 or NODE_1_length_707657_cov_58_370032_677 or NODE_9_length_201676_cov_58_507781_164

149. Ribose 5-phosphate phosphatase
   H2O + Alpha-D-Ribose 5-phosphate → Phosphate + D-Ribose  (cytosol)
   Genes: NODE_24_length_82487_cov_65_037372_11 or NODE_4_length_441011_cov_45_197892_128 or NODE_4_length_441011_cov_45_197892_385

150. Ribokinase, EC 2.7.1.15
   ATP + D-Ribose → ADP + H+ + Alpha-D-Ribose 5-phosphate  (cytosol)
   Genes: NODE_11_length_171757_cov_43_788754_106 or NODE_3_length_455574_cov_64_963465_183 or NODE_4_length_441011_cov_45_197892_6 or NODE_5_length_384116_cov_53_306929_76

Genes: NODE_16_length_133867_cov_46_403011_70, NODE_5_length_384116_cov_53_306929_105, NODE_20_length_117151_cov_64_840327_44, NODE_11_length_171757_cov_43_788754_33, NODE_3_length_455574_cov_64_963465_350, NODE_51_length_18830_cov_55_362127_14, NODE_16_length_133867_cov_46_403011_76, NODE_25_length_81475_cov_50_220790_39, NODE_1_length_707657_cov_58_370032_657, NODE_38_length_42990_cov_50_996806_31, NODE_6_length_326957_cov_53_616482_16, NODE_12_length_165407_cov_61_332797_113, NODE_16_length_133867_cov_46_403011_100, NODE_1_length_707657_cov_58_370032_543, NODE_28_length_67205_cov_60_317393_10, NODE_38_length_42990_cov_50_996806_30, NODE_6_length_326957_cov_53_616482_151, NODE_6_length_326957_cov_53_616482_19, NODE_6_length_326957_cov_53_616482_205, NODE_1_length_707657_cov_58_370032_246, NODE_27_length_75967_cov_47_021010_19, NODE_7_length_251839_cov_47_709001_51, NODE_18_length_117558_cov_53_067939_13, NODE_3_length_455574_cov_64_963465_326, NODE_44_length_27934_cov_50_125166_10, NODE_6_length_326957_cov_53_616482_315, NODE_1_length_707657_cov_58_370032_524, NODE_6_length_326957_cov_53_616482_111, NODE_12_length_165407_cov_61_332797_68, NODE_3_length_455574_cov_64_963465_371, NODE_8_length_212006_cov_52_050300_7, NODE_10_length_189816_cov_58_594095_168, NODE_1_length_707657_cov_58_370032_358, NODE_6_length_326957_cov_53_616482_106, NODE_30_length_54502_cov_46_151352_55, NODE_16_length_133867_cov_46_403011_77, NODE_2_length_509190_cov_56_511901_167, NODE_1_length_707657_cov_58_370032_186, NODE_1_length_707657_cov_58_370032_83, NODE_10_length_189816_cov_58_594095_50, NODE_18_length_117558_cov_53_067939_52, NODE_19_length_117338_cov_49_633373_23, NODE_1_length_707657_cov_58_370032_540, NODE_7_length_251839_cov_47_709001_216, NODE_31_length_54277_cov_54_714349_7, NODE_5_length_384116_cov_53_306929_113, NODE_5_length_384116_cov_53_306929_101, NODE_11_length_171757_cov_43_788754_62, NODE_9_length_201676_cov_58_507781_103, NODE_25_length_81475_cov_50_220790_43, NODE_25_length_81475_cov_50_220790_44, NODE_20_length_117151_cov_64_840327_42, NODE_15_length_137859_cov_49_333319_83, NODE_4_length_441011_cov_45_197892_6, NODE_7_length_251839_cov_47_709001_81, NODE_24_length_82487_cov_65_037372_11, NODE_4_length_441011_cov_45_197892_128, NODE_16_length_133867_cov_46_403011_73, NODE_50_length_19191_cov_46_471506_22, NODE_18_length_117558_cov_53_067939_33, NODE_3_length_455574_cov_64_963465_318, NODE_29_length_58942_cov_44_936339_53, NODE_4_length_441011_cov_45_197892_385, NODE_25_length_81475_cov_50_220790_38, NODE_6_length_326957_cov_53_616482_225, NODE_1_length_707657_cov_58_370032_249, NODE_1_length_707657_cov_58_370032_195, NODE_6_length_326957_cov_53_616482_178, NODE_10_length_189816_cov_58_594095_27, NODE_7_length_251839_cov_47_709001_50, NODE_14_length_142197_cov_45_581247_140, NODE_1_length_707657_cov_58_370032_662, NODE_1_length_707657_cov_58_370032_677, NODE_9_length_201676_cov_58_507781_164, NODE_10_length_189816_cov_58_594095_22, NODE_32_length_53603_cov_62_206041_57, NODE_2_length_509190_cov_56_511901_451, NODE_7_length_251839_cov_47_709001_86, NODE_18_length_117558_cov_53_067939_14, NODE_1_length_707657_cov_58_370032_173, NODE_7_length_251839_cov_47_709001_6, NODE_3_length_455574_cov_64_963465_126, NODE_2_length_509190_cov_56_511901_452, NODE_5_length_384116_cov_53_306929_327, NODE_6_length_326957_cov_53_616482_313, NODE_4_length_441011_cov_45_197892_56, NODE_20_length_117151_cov_64_840327_43, NODE_1_length_707657_cov_58_370032_603, NODE_5_length_384116_cov_53_306929_335, NODE_19_length_117338_cov_49_633373_12, NODE_17_length_120780_cov_63_441577_38, NODE_10_length_189816_cov_58_594095_66, NODE_19_length_117338_cov_49_633373_17, NODE_5_length_384116_cov_53_306929_104, NODE_1_length_707657_cov_58_370032_656, NODE_52_length_18325_cov_52_809997_12, NODE_19_length_117338_cov_49_633373_55, NODE_21_length_93522_cov_47_104899_24, NODE_6_length_326957_cov_53_616482_20, NODE_2_length_509190_cov_56_511901_345, NODE_11_length_171757_cov_43_788754_66, NODE_12_length_165407_cov_61_332797_10, NODE_2_length_509190_cov_56_511901_150, NODE_4_length_441011_cov_45_197892_247, NODE_20_length_117151_cov_64_840327_98, NODE_35_length_51127_cov_54_656208_7, NODE_5_length_384116_cov_53_306929_381, NODE_4_length_441011_cov_45_197892_231, NODE_4_length_441011_cov_45_197892_232, NODE_17_length_120780_cov_63_441577_92, NODE_1_length_707657_cov_58_370032_1, NODE_20_length_117151_cov_64_840327_41, NODE_18_length_117558_cov_53_067939_32, NODE_5_length_384116_cov_53_306929_199, NODE_19_length_117338_cov_49_633373_29, NODE_26_length_80000_cov_48_338644_41, NODE_4_length_441011_cov_45_197892_12, NODE_26_length_80000_cov_48_338644_60, NODE_28_length_67205_cov_60_317393_25, NODE_5_length_384116_cov_53_306929_2, NODE_25_length_81475_cov_50_220790_54, NODE_2_length_509190_cov_56_511901_446, NODE_6_length_326957_cov_53_616482_244, NODE_6_length_326957_cov_53_616482_136, NODE_6_length_326957_cov_53_616482_22, NODE_2_length_509190_cov_56_511901_32, NODE_6_length_326957_cov_53_616482_305, NODE_6_length_326957_cov_53_616482_306, NODE_6_length_326957_cov_53_616482_307, NODE_6_length_326957_cov_53_616482_303, NODE_6_length_326957_cov_53_616482_304, NODE_2_length_509190_cov_56_511901_31, NODE_11_length_171757_cov_43_788754_106, NODE_3_length_455574_cov_64_963465_183, NODE_5_length_384116_cov_53_306929_76, NODE_1_length_707657_cov_58_370032_188, NODE_8_length_212006_cov_52_050300_84, NODE_1_length_707657_cov_58_370032_187, NODE_16_length_133867_cov_46_403011_18, NODE_16_length_133867_cov_46_403011_16, NODE_4_length_441011_cov_45_197892_74, NODE_6_length_326957_cov_53_616482_243, NODE_2_length_509190_cov_56_511901_447, NODE_6_length_326957_cov_53_616482_182, NODE_6_length_326957_cov_53_616482_183, NODE_16_length_133867_cov_46_403011_109, NODE_1_length_707657_cov_58_370032_555, NODE_6_length_326957_cov_53_616482_245, NODE_1_length_707657_cov_58_370032_522, NODE_38_length_42990_cov_50_996806_39, NODE_17_length_120780_cov_63_441577_13, NODE_24_length_82487_cov_65_037372_66, NODE_28_length_67205_cov_60_317393_26, NODE_2_length_509190_cov_56_511901_179, NODE_35_length_51127_cov_54_656208_11, NODE_4_length_441011_cov_45_197892_363, NODE_17_length_120780_cov_63_441577_83, NODE_19_length_117338_cov_49_633373_27, NODE_3_length_455574_cov_64_963465_336, NODE_3_length_455574_cov_64_963465_351, NODE_50_length_19191_cov_46_471506_10, NODE_5_length_384116_cov_53_306929_166, NODE_3_length_455574_cov_64_963465_188, NODE_2_length_509190_cov_56_511901_450, NODE_2_length_509190_cov_56_511901_9